One subsystem of 2292441.3 (emmamglass/ProbioticsAndWomensHealth), a genome-scale metabolic model of Paratractidigestivibacter faecalis: 26 reactions and 25 genes.
The model file names no subsystems; reactions are grouped by the subsystem or pathway that their identifiers have in BiGG, VMH, KEGG or MetaCyc, so a group may be only a fragment of its pathway.
Gene identifiers with a prefix, such as pcat:Pcatena_11830, appear to be sequence matches in KEGG and can belong to other species.

reaction | equation | compartment | EC | gene rule | PMID
L-Cystine L-Cysteine-Lyase (Deaminating) | L-Cystine + H2O <-> Thiocysteine + NH3 + Pyruvate | cytosol | 4.4.1.1, 4.4.1.8 | pcat:Pcatena_11830 or lrl:LC705_00462 | -
Homoserine O-Succinyltransferase | Succinyl-CoA + L-Homoserine -> CoA + O-Succinyl-L-homoserine | cytosol | 2.3.1.46 | ols:Olsu_0075 or meth:MBMB1_1145 | -
METBALT-RXN | O-Succinyl-L-homoserine + H2O -> NH3 + Succinate + H+ + 2-Oxobutyrate | cytosol | 2.5.1.48, 4.3.1.- | olo:ADJ70_08410 | -
O-Succinylhomoserine (Thiol)-Lyase | L-Cysteine + O-Succinyl-L-homoserine -> Succinate + H+ + (2R)-2-azaniumyl-4-{[(2R)-2-azaniumyl-2-carboxylatoethyl]sulfanyl}butanoate | cytosol | 2.5.1.48, 4.2.99.9 | olo:ADJ70_08410 | -
Beta-cystathionase | (2R)-2-azaniumyl-4-{[(2R)-2-azaniumyl-2-carboxylatoethyl]sulfanyl}butanoate + H2O -> NH3 + Pyruvate + Homocysteine | cytosol | 4.4.1.8 | pcat:Pcatena_11830 or lrl:LC705_00462 | -
5-Methyltetrahydrofolate:L-homocysteine S-methyltransferase | Homocysteine + 5-Methyltetrahydrofolate <-> L-Methionine + Tetrahydrofolate | cytosol | 2.1.1.13 | shi:Shel_23490 or eel:EUBELI_01383 | -
Methionine Adenosyltransferase | H2O + ATP + L-Methionine -> Phosphate + PPi + S-Adenosyl-L-methionine + H+ | cytosol | 2.5.1.6 | apv:Apar_0501 | -
DNA (cytosine-5-)-methyltransferase | DNA cytosine + S-Adenosyl-L-methionine <-> DNA 5-methylcytosine + S-Adenosyl-homocysteine + H+ | cytosol | 2.1.1.37 | gva:HMPREF0424_0082 or dsw:QR90_05065 or amij:EQM06_00700 | -
S-Adenosyl-L-homocysteine homocysteinylribohydrolase | H2O + S-Adenosyl-homocysteine <-> S-Ribosylhomocysteine + Adenine | cytosol | 3.2.2.9 | ols:Olsu_1463 | -
5'-methylthioadenosine nucleosidase | H2O + 5-Methylthioadenosine <-> 5-Methylthio-D-ribose + Adenine | cytosol | 3.2.2.16, 3.2.2.9 | ols:Olsu_1463 | -
S-(5-deoxy-D-ribos-5-yl)-L-homocysteine homocysteine-lyase[(4S)-4,5-dihydroxypentan-2,3-dione-forming] | S-Ribosylhomocysteine -> N-(3-Oxododecanoyl)homoserine lactone + Homocysteine | cytosol | 4.4.1.21 | ols:Olsu_1458 | -
5-Methyltetrahydropteroyltriglutamate---Homocysteine S-Methyltransferase | Homocysteine + 5-Methyltetrahydropteroyltri-L-glutamate -> L-Methionine + Tetrahydropteroyltri-L-glutamate | cytosol | 2.1.1.14 | pcat:Pcatena_10450 | -
2-keto-4-methylthiobutyrate transamination | 4-methylthio 2-oxobutyrate + L-Glutamate <-> 2-Oxoglutarate + L-Methionine | cytosol | 2.6.1.5, 2.6.1.57 | mdv:C5Q96_00430 | -
L-Cysteate:2-oxoglutarate aminotransferase | L-Cysteate + 2-Oxoglutarate <-> 3-Sulfopyruvate + L-Glutamate | cytosol | 2.6.1.1 | ols:Olsu_0095 | -
3-Sulfino-L-Alanine:2-Oxoglutarate Aminotransferase | 3-Sulfinoalanine + 2-Oxoglutarate <-> 3-Sulfinopyruvate + L-Glutamate | cytosol | 2.6.1.1 | ols:Olsu_0095 | -
CGT | Mercaptopyruvate + L-Glutamate <-> 2-Oxoglutarate + L-Cysteine | cytosol | 2.6.1.1, 2.6.1.3 | ols:Olsu_0095 | -
L-Cysteine Hydrogen-Sulfide-Lyase (Deaminating; Pyruvate-Forming) | H2O + L-Cysteine -> NH3 + Pyruvate + H+ + H2S | cytosol | 4.1.99.1, 4.4.1.1, 4.4.1.28 | mig:Metig_0767 or pcat:Pcatena_11830 or lrl:LC705_00462 | -
O-Acetyl-L-Homoserine:Hydrogen Sulfide S-(3-Amino-3-Carboxypropyl)Transferase | H2S + O-Acetyl-L-homoserine -> Homocysteine + Acetate | cytosol | 2.5.1.49, 4.2.99.10 | ols:Olsu_1712 | -
Cysteine Synthase | H2S + O-Acetyl-L-serine -> Acetate + L-Cysteine | cytosol | 2.5.1.47, 2.5.1.65 | pcat:Pcatena_03200 | -
O-Acetyl-L-Homoserine Succinate-Lyase (Adding Cysteine) | L-Cysteine + O-Acetyl-L-homoserine -> Acetate + H+ + Cystathionine | cytosol | 2.5.1.48 | olo:ADJ70_08410 | -
Acetyl-CoA:L-homoserine O-acetyltransferase | Acetyl-CoA + L-Homoserine -> CoA + O-Acetyl-L-homoserine | cytosol | 2.3.1.31 | ols:Olsu_0075 or meth:MBMB1_1145 | -
Serine Acetyltransferase | Acetyl-CoA + L-Serine <-> CoA + O-Acetyl-L-serine | cytosol | 2.3.1.30 | ols:Olsu_1176 | -
L-Serine hydro-lyase (deaminating) | L-Serine <-> Dehydroalanine + H2O | cytosol | 4.3.1.17 | caer:CSV91_02745 | -
3-Mercaptolactate:NAD+ oxidoreductase | 3-Mercaptolactate + NAD <-> NADH + H+ + Mercaptopyruvate | cytosol | 1.1.1.27 | pcat:Pcatena_00310 or arf:AR1Y2_2463 | -
Putrescine Aminopropyltransferase | Putrescine + S-Adenosylmethioninamine <-> 5-Methylthioadenosine + Spermidine + H+ | cytosol | 2.5.1.16 | cgo:Corgl_0597 or pcat:Pcatena_13320 | -
S-Adenosylmethioninamine:Spermidine 3-Aminopropyltransferase | Spermine + H+ + 5-Methylthioadenosine <-> Spermidine + S-Adenosylmethioninamine | cytosol | 2.5.1.16, 2.5.1.22 | cgo:Corgl_0597 or pcat:Pcatena_13320 | -

Subsystem: Cysteine and methionine metabolism